# F775_27854 targets

Organism: Aegilops tauschii
Source: PlantRegMap
Method: promoter scan with the factor's binding motif, no further support

Genes with the motif in their promoter (612):
EPlATAG00000000296, EPlATAG00000000386, EPlATAG00000000407, EPlATAG00000000432, EPlATAG00000000848, EPlATAG00000000960, EPlATAG00000000984, EPlATAG00000001145, EPlATAG00000001309, EPlATAG00000001446, EPlATAG00000001584, EPlATAG00000001605, EPlATAG00000001651, EPlATAG00000001655, EPlATAG00000001784, EPlATAG00000001864, EPlATAG00000001979, EPlATAG00000002000, EPlATAG00000002053, EPlATAG00000002063, EPlATAG00000002153, EPlATAG00000002259, EPlATAG00000002333, EPlATAG00000002378, EPlATAG00000002433,
EPlATAG00000002445, EPlATAG00000002507, EPlATAG00000002738, EPlATAG00000002786, EPlATAG00000002838, EPlATAG00000002962, EPlATAG00000002998, EPlATAG00000010105, EPlATAG00000010114, F775_00233, F775_00419, F775_00451, F775_00680, F775_00695, F775_00817, F775_00888, F775_00921, F775_01018, F775_01087, F775_01140, F775_01287, F775_01423, F775_01581, F775_01600, F775_01619,
F775_01642, F775_01771, F775_01826, F775_01942, F775_02020, F775_02033, F775_02097, F775_02107, F775_02173, F775_02200, F775_02225, F775_02386, F775_02410, F775_02460, F775_02592, F775_02649, F775_02700, F775_02735, F775_02753, F775_02822, F775_02932, F775_03081, F775_03111, F775_03211, F775_03282,
F775_03306, F775_03336, F775_03540, F775_03670, F775_03826, F775_03867, F775_03966, F775_03998, F775_04018, F775_04196, F775_04240, F775_04375, F775_04457, F775_04475, F775_04525, F775_04687, F775_04791, F775_04819, F775_04823, F775_04850, F775_05003, F775_05057, F775_05091, F775_05147, F775_05152,
F775_05237, F775_05292, F775_05356, F775_05387, F775_05484, F775_05513, F775_05627, F775_05637, F775_05650, F775_05702, F775_05706, F775_05786, F775_05814, F775_05873, F775_05975, F775_06090, F775_06134, F775_06246, F775_06318, F775_06647, F775_06675, F775_06679, F775_06788, F775_06832, F775_06838,
F775_06888, F775_06999, F775_07119, F775_07131, F775_07221, F775_07243, F775_07245, F775_07247, F775_07313, F775_07331, F775_07340, F775_07428, F775_07475, F775_07494, F775_07544, F775_07595, F775_07606, F775_07632, F775_07636, F775_07694, F775_07732, F775_07782, F775_07929, F775_07962, F775_07964,
F775_08009, F775_08097, F775_08137, F775_08166, F775_08231, F775_08406, F775_08480, F775_08554, F775_08592, F775_08779, F775_08853, F775_08873, F775_08951, F775_08980, F775_09014, F775_09071, F775_09092, F775_09235, F775_09261, F775_09292, F775_09479, F775_09585, F775_09800, F775_09839, F775_09958,
F775_09986, F775_10024, F775_10087, F775_10125, F775_10266, F775_10274, F775_10289, F775_10325, F775_10369, F775_10389, F775_10424, F775_10452, F775_10457, F775_10628, F775_10659, F775_10682, F775_10759, F775_10855, F775_10895, F775_10920, F775_10939, F775_10958, F775_10981, F775_11006, F775_11047,
F775_11205, F775_11247, F775_11260, F775_11398, F775_11449, F775_11494, F775_11563, F775_11671, F775_11679, F775_11699, F775_11701, F775_11732, F775_11736, F775_11741, F775_11767, F775_11782, F775_11805, F775_12040, F775_12160, F775_12180, F775_12249, F775_12311, F775_12357, F775_12486, F775_12504,
F775_12756, F775_12835, F775_12886, F775_12898, F775_12964, F775_12977, F775_13012, F775_13029, F775_13060, F775_13065, F775_13214, F775_13320, F775_13388, F775_13392, F775_13400, F775_13430, F775_13640, F775_13721, F775_13759, F775_13763, F775_13781, F775_13857, F775_13858, F775_13879, F775_13961,
F775_14012, F775_14025, F775_14036, F775_14149, F775_14262, F775_14389, F775_14458, F775_14467, F775_14498, F775_14532, F775_14580, F775_14599, F775_14660, F775_14744, F775_14779, F775_15244, F775_15245, F775_15263, F775_15288, F775_15306, F775_15312, F775_15382, F775_15449, F775_15452, F775_15606,
F775_15625, F775_15802, F775_15840, F775_15875, F775_15895, F775_15909, F775_15957, F775_15976, F775_16051, F775_16201, F775_16356, F775_16399, F775_16423, F775_16511, F775_16574, F775_16599, F775_16615, F775_16647, F775_16669, F775_16732, F775_16734, F775_16845, F775_16849, F775_16886, F775_17388,
F775_17536, F775_17537, F775_17657, F775_17665, F775_17681, F775_17692, F775_17697, F775_17816, F775_17834, F775_17847, F775_17892, F775_18028, F775_18031, F775_18149, F775_18154, F775_18247, F775_18335, F775_18373, F775_18388, F775_18418, F775_18423, F775_18547, F775_18607, F775_18694, F775_18798,
F775_19004, F775_19155, F775_19227, F775_19356, F775_19379, F775_19393, F775_19423, F775_19526, F775_19565, F775_19574, F775_19605, F775_19618, F775_19740, F775_19761, F775_19839, F775_20006, F775_20044, F775_20248, F775_20446, F775_20496, F775_20619, F775_20622, F775_20809, F775_21019, F775_21048,
F775_21056, F775_21190, F775_21244, F775_21272, F775_21452, F775_21484, F775_21495, F775_21551, F775_21559, F775_21575, F775_21626, F775_21787, F775_21827, F775_21841, F775_21948, F775_21985, F775_22201, F775_22226, F775_22272, F775_22307, F775_22311, F775_22327, F775_22411, F775_22560, F775_22655,
F775_22700, F775_22828, F775_22897, F775_22985, F775_22986, F775_23076, F775_23090, F775_23095, F775_23188, F775_23200, F775_23301, F775_23393, F775_23426, F775_23701, F775_23727, F775_23814, F775_23935, F775_24104, F775_24150, F775_24200, F775_24326, F775_24392, F775_24422, F775_24471, F775_24659,
F775_24698, F775_24910, F775_24962, F775_24996, F775_25007, F775_25191, F775_25230, F775_25256, F775_25292, F775_25300, F775_25316, F775_25337, F775_25345, F775_25375, F775_25396, F775_25411, F775_25442, F775_25483, F775_25518, F775_25545, F775_25617, F775_25699, F775_25716, F775_25737, F775_25761,
F775_25843, F775_25928, F775_25967, F775_26015, F775_26057, F775_26071, F775_26196, F775_26202, F775_26456, F775_26567, F775_26595, F775_26598, F775_26616, F775_26659, F775_26778, F775_26821, F775_26871, F775_26959, F775_27008, F775_27234, F775_27451, F775_27480, F775_27563, F775_27571, F775_27640,
F775_27659, F775_27674, F775_27729, F775_27769, F775_27825, F775_27895, F775_28044, F775_28049, F775_28051, F775_28053, F775_28096, F775_28172, F775_28245, F775_28273, F775_28300, F775_28440, F775_28442, F775_28470, F775_28485, F775_28487, F775_28502, F775_28630, F775_28749, F775_28808, F775_28837,
F775_28847, F775_28865, F775_28867, F775_28869, F775_28877, F775_28907, F775_28931, F775_28973, F775_28974, F775_28980, F775_29070, F775_29134, F775_29206, F775_29300, F775_29353, F775_29398, F775_29448, F775_29484, F775_29506, F775_29520, F775_29728, F775_29804, F775_29874, F775_30033, F775_30059,
F775_30227, F775_30235, F775_30283, F775_30299, F775_30318, F775_30378, F775_30540, F775_30557, F775_30569, F775_30619, F775_30634, F775_30646, F775_30825, F775_30890, F775_30902, F775_31015, F775_31026, F775_31047, F775_31123, F775_31225, F775_31276, F775_31391, F775_31449, F775_31461, F775_31584,
F775_31622, F775_31712, F775_31768, F775_31893, F775_31998, F775_32049, F775_32053, F775_32065, F775_32223, F775_32232, F775_32255, F775_32315, F775_32341, F775_32357, F775_32449, F775_32462, F775_32584, F775_32586, F775_32590, F775_32594, F775_32623, F775_32653, F775_32768, F775_32776, F775_32805,
F775_32836, F775_32858, F775_32907, F775_32917, F775_32979, F775_33005, F775_33024, F775_33044, F775_33064, F775_33069, F775_33227, F775_33233, F775_33234, F775_42427, F775_42456, F775_42494, F775_42632, F775_42782, F775_42791, F775_42861, F775_42879, F775_42883, F775_43027, F775_43029, F775_43045,
F775_43066, F775_43124, F775_43234, F775_43304, F775_43318, F775_43325, F775_43357, F775_43453, F775_43523, F775_43534, F775_43538, F775_43556, F775_43629, F775_43661, F775_43686, F775_43723, F775_43727, F775_43825, F775_43848, F775_43917, F775_43940, F775_44005, F775_44011, F775_44032, F775_44069,
F775_52066, F775_52105, F775_52131, F775_52185, F775_52197, F775_52274, F775_52291, F775_52302, F775_52353, F775_52361, F775_52652, F775_52655
